One subsystem of EMBL GEMs Lentibacillus persicus DSM 22530, a genome-scale metabolic model of Lentibacillus persicus DSM 22530: 85 reactions and 43 genes.
The model file names no subsystems; reactions are grouped by the subsystem or pathway that their identifiers have in BiGG, VMH, KEGG or MetaCyc, so a group may be only a fragment of its pathway.

1. Adenylate kinase, EC 2.7.4.3
   AMP + ATP ⇌ 2 ADP  (cytosol)
   Genes: WP_090087248.1

2. ATP amine hydrolysis (spontaneous), EC 3.5.4.18
   ATP + H+ + H2O → ITP + Ammonium  (cytosol)
   Genes: none (spontaneous)

3. Nucleoside-triphosphatase (ITP), EC 3.6.1.5
   H2O + ITP → H+ + IDP + Phosphate  (cytosol)
   Genes: WP_090082000.1 or WP_090083650.1

4. Nucleoside triphosphate pyrophosphorylase (itp), EC 3.6.1.8
   H2O + ITP → H+ + IMP + Diphosphate  (cytosol)
   Genes: WP_090081609.1 or WP_090083073.1

5. Cytosine deaminase, EC 3.5.4.1
   Cytosine + H+ + H2O → Ammonium + Uracil  (cytosol)
   Genes: WP_090087112.1

6. Dihydrouracil dehydrogenase (NAD), EC 1.3.1.1
   5,6-dihydrouracil + NAD+ ⇌ H+ + NADH + Uracil  (cytosol)

7. Deoxyuridine phosphorylase, EC 2.4.2.4
   Deoxyuridine + Phosphate ⇌ 2-Deoxy-D-ribose 1-phosphate + Uracil  (cytosol)
   Genes: WP_090080723.1 or WP_090080726.1

8. Purine-nucleoside phosphorylase (Deoxyadenosine), EC 2.4.2.1
   Deoxyadenosine + Phosphate ⇌ 2-Deoxy-D-ribose 1-phosphate + Adenine  (cytosol)
   Genes: WP_090080726.1 or WP_090084677.1

9. Purine-nucleoside phosphorylase (Deoxyguanosine), EC 2.4.2.4
   Deoxyguanosine + Phosphate ⇌ 2-Deoxy-D-ribose 1-phosphate + Guanine  (cytosol)
   Genes: WP_090080726.1 or WP_090084677.1

10. Purine-nucleoside phosphorylase (Deoxyinosine), EC 2.4.2.4
   Deoxyinosine + Phosphate ⇌ 2-Deoxy-D-ribose 1-phosphate + Hypoxanthine  (cytosol)
   Genes: WP_090080726.1 or WP_090084677.1

11. Thymidine phosphorylase, EC 2.4.2.4
   Phosphate + Thymidine ⇌ 2-Deoxy-D-ribose 1-phosphate + Thymine  (cytosol)
   Genes: WP_090080723.1

12. Hypoxanthine phosphoribosyltransferase (Hypoxanthine), EC 2.4.2.8
   Hypoxanthine + 5-Phospho-alpha-D-ribose 1-diphosphate → IMP + Diphosphate  (cytosol)
   Genes: WP_090083094.1

13. Purine-nucleoside phosphorylase (Inosine), EC 2.4.2.15
   Inosine + Phosphate ⇌ Hypoxanthine + Alpha-D-Ribose 1-phosphate  (cytosol)
   Genes: WP_090080726.1 or WP_090084677.1

14. Purine-nucleoside phosphorylase (Adenosine), EC 2.4.2.1
   Adenosine + Phosphate ⇌ Adenine + Alpha-D-Ribose 1-phosphate  (cytosol)
   Genes: WP_090080726.1 or WP_090084677.1

15. Adenine deaminase, EC 3.5.4.2
   Adenine + H+ + H2O → Hypoxanthine + Ammonium  (cytosol)
   Genes: WP_090084304.1 or WP_090086696.1

16. Adenine phosphoribosyltransferase, EC 2.4.2.8
   Adenine + 5-Phospho-alpha-D-ribose 1-diphosphate → AMP + Diphosphate  (cytosol)
   Genes: WP_090081409.1 or WP_090083057.1

17. Purine-nucleoside phosphorylase (Guanosine), EC 2.4.2.15
   Guanosine + Phosphate ⇌ Guanine + Alpha-D-Ribose 1-phosphate  (cytosol)
   Genes: WP_090080726.1 or WP_090084677.1

18. Guanine deaminase, EC 3.5.4.3
   Guanine + H+ + H2O → Ammonium + Xanthine  (cytosol)
   Genes: WP_090084287.1 or WP_090086032.1

19. Purine-nucleoside phosphorylase (Xanthosine), EC 2.4.2.1
   Phosphate + Xanthosine ⇌ Alpha-D-Ribose 1-phosphate + Xanthine  (cytosol)
   Genes: WP_090080726.1 or WP_090084677.1

20. Pyrimidine-nucleoside phosphorylase (uracil), EC 2.4.2.3
   Phosphate + Uridine ⇌ Alpha-D-Ribose 1-phosphate + Uracil  (cytosol)
   Genes: WP_090080723.1

21. Uracil phosphoribosyltransferase, EC 2.4.2.9
   5-Phospho-alpha-D-ribose 1-diphosphate + Uracil → Diphosphate + UMP  (cytosol)
   Genes: WP_090083983.1 or WP_090085680.1

22. 5'-nucleotidase (UMP), EC 3.1.3.5
   H2O + UMP → Phosphate + Uridine  (cytosol)
   Genes: WP_090084059.1 or WP_090085401.1

23. Uridine kinase  ATPUridine, EC 2.7.1.48
   ATP + Uridine → ADP + H+ + UMP  (cytosol)
   Genes: WP_090081346.1

24. UMP kinase, EC 2.7.4.4
   ATP + UMP ⇌ ADP + UDP  (cytosol)
   Genes: WP_090082049.1 or WP_090083464.1

25. Uridine kinase (GTP:Uridine), EC 2.7.1.48
   GTP + Uridine → GDP + H+ + UMP  (cytosol)
   Genes: WP_090081346.1

26. Xanthine phosphoribosyltransferase, EC 2.4.2.8
   5-Phospho-alpha-D-ribose 1-diphosphate + Xanthine → Diphosphate + Xanthosine 5'-phosphate  (cytosol)
   Genes: WP_090080418.1 or WP_090083057.1

27. 5'-nucleotidase (XMP), EC 3.1.3.5
   H2O + Xanthosine 5'-phosphate → Phosphate + Xanthosine  (cytosol)
   Genes: WP_090084059.1

28. Guanine phosphoribosyltransferase, EC 2.4.2.8
   Guanine + 5-Phospho-alpha-D-ribose 1-diphosphate → GMP + Diphosphate  (cytosol)
   Genes: WP_090081409.1 or WP_090083057.1 or WP_090083094.1

29. Guanylate kinase (GMP:ATP), EC 2.7.4.8
   ATP + GMP ⇌ ADP + GDP  (cytosol)
   Genes: WP_090083662.1

30. 5'-nucleotidase (GMP), EC 3.1.3.5
   GMP + H2O → Guanosine + Phosphate  (cytosol)
   Genes: WP_090084059.1

31. Cytidylate kinase (CMP), EC 2.7.4.25
   ATP + CMP ⇌ ADP + CDP  (cytosol)
   Genes: WP_090082049.1

32. Nucleoside-diphosphate kinase (ATP:CDP), EC 2.7.4.6
   ATP + CDP ⇌ ADP + CTP  (cytosol)
   Genes: WP_090087531.1

33. Nucleoside-triphosphatase (CTP), EC 3.6.1.5
   CTP + H2O → CDP + H+ + Phosphate  (cytosol)
   Genes: WP_090083650.1

34. Ribonucleoside-diphosphate reductase (CDP), EC 1.17.4.1
   CDP + Reduced thioredoxin → DCDP + H2O + Oxidized thioredoxin  (cytosol)
   Genes: WP_090080937.1 or WP_090081648.1 or (WP_090082223.1 and WP_090082227.1)

35. Cytidylate kinase (dCMP), EC 2.7.4.25
   ATP + DCMP ⇌ ADP + DCDP  (cytosol)
   Genes: WP_090082049.1

36. Nucleoside-diphosphate kinase (ATP:dCDP), EC 2.7.4.6
   ATP + DCDP ⇌ ADP + DCTP  (cytosol)
   Genes: WP_090087531.1

37. Nucleoside triphosphate pyrophosphorylase (dctp), EC 3.6.1.65
   DCTP + H2O → DCMP + H+ + Diphosphate  (cytosol)
   Genes: WP_090083073.1

38. 5'-nucleotidase (dCMP), EC 3.1.3.89
   DCMP + H2O → Deoxycytidine + Phosphate  (cytosol)
   Genes: WP_090084059.1

39. Deoxycytidine deaminase, EC 3.5.4.5
   Deoxycytidine + H+ + H2O → Deoxyuridine + Ammonium  (cytosol)
   Genes: WP_090083171.1

40. Deoxyuridine kinase (ATP:Deoxyuridine), EC 2.7.1.21
   ATP + Deoxyuridine → ADP + DUMP + H+  (cytosol)
   Genes: WP_090085659.1

41. 5'-nucleotidase (dUMP), EC 3.1.3.89
   DUMP + H2O → Deoxyuridine + Phosphate  (cytosol)
   Genes: WP_090084059.1 or WP_090085401.1

42. Thymidylate synthase, EC 2.1.1.45
   DUMP + 5,10-Methylenetetrahydrofolate → 7,8-Dihydrofolate + DTMP  (cytosol)
   Genes: WP_090080608.1 or WP_090083190.1

43. DTMP kinase, EC 2.7.4.9
   ATP + DTMP ⇌ ADP + DTDP  (cytosol)
   Genes: WP_090083006.1

44. Nucleoside-diphosphate kinase (ATP:dTDP), EC 2.7.4.6
   ATP + DTDP ⇌ ADP + DTTP  (cytosol)
   Genes: WP_090087531.1

45. Nucleoside triphosphate pyrophosphorylase (dttp), EC 3.6.1.19
   DTTP + H2O → DTMP + H+ + Diphosphate  (cytosol)
   Genes: WP_090083073.1

46. 5'-nucleotidase (dTMP), EC 3.1.3.89
   DTMP + H2O → Phosphate + Thymidine  (cytosol)
   Genes: WP_090084059.1 or WP_090085401.1

47. Thymidine kinase (ATP:thymidine), EC 2.7.1.21
   ATP + Thymidine → ADP + DTMP + H+  (cytosol)
   Genes: WP_090085659.1

48. Uridylate kinase (dUMP), EC 2.7.4.9
   ATP + DUMP ⇌ ADP + DUDP  (cytosol)
   Genes: WP_090082049.1 or WP_090083006.1 or WP_090083464.1

49. Nucleoside-diphosphate kinase (ATP:dUDP), EC 2.7.4.6
   ATP + DUDP ⇌ ADP + DUTP  (cytosol)
   Genes: WP_090087531.1

50. Nucleoside triphosphate pyrophosphorylase (ctp), EC 3.6.1.8
   CTP + H2O → CMP + H+ + Diphosphate  (cytosol)
   Genes: WP_090083073.1

51. Ribonucleoside triphosphate reductase  CTP, EC 1.17.4.2
   CTP + Reduced thioredoxin → DCTP + H2O + Oxidized thioredoxin  (cytosol)
   Genes: WP_090087009.1

52. Diguanylate cyclase
   2 GTP → 2 Diphosphate + Cyclic diguanosine monophosphate  (cytosol)
   Genes: WP_090080589.1 or WP_090082608.1 or WP_090084276.1 or WP_090086738.1

53. GTP amine hydrolysis (spontaneous)
   GTP + H+ + H2O → Ammonium + XTP  (cytosol)
   Genes: none (spontaneous)

54. Nucleoside triphosphate pyrophosphorylase (xtp), EC 3.6.1.66
   H2O + XTP → H+ + Diphosphate + Xanthosine 5'-phosphate  (cytosol)
   Genes: WP_090081609.1

55. Linear diguanylate phosphodiesterase
   H2O + 5-Phosphoguanylyl(3->5)guanosine → 2 GMP + H+  (cytosol)

56. Nucleoside-diphosphate kinase (ATP:GDP), EC 2.7.4.6
   ATP + GDP ⇌ ADP + GTP  (cytosol)
   Genes: WP_090087531.1

57. Nucleoside-diphosphate kinase (ATP:UDP), EC 2.7.4.6
   ATP + UDP ⇌ ADP + UTP  (cytosol)
   Genes: WP_090087531.1

58. Nucleoside triphosphate pyrophosphorylase (utp), EC 3.6.1.8
   H2O + UTP → H+ + Diphosphate + UMP  (cytosol)
   Genes: WP_090083073.1

59. Ribonucleoside triphosphate reductase  UTP, EC 1.17.4.2
   Reduced thioredoxin + UTP → DUTP + H2O + Oxidized thioredoxin  (cytosol)
   Genes: WP_090087009.1

60. Nicotinate-nucleotide adenylyltransferase, EC 2.7.7.18
   ATP + H+ + Nicotinate D-ribonucleotide ⇌ Deamino-NAD+ + Diphosphate  (cytosol)
   Genes: WP_090081288.1

61. 5'-nucleotidase (CMP), EC 3.1.3.91
   CMP + H2O → Cytidine + Phosphate  (cytosol)
   Genes: WP_090084059.1

62. Cytidine deaminase, EC 3.5.4.5
   Cytidine + H+ + H2O → Ammonium + Uridine  (cytosol)
   Genes: WP_090083171.1

63. ATP:cytidine 5'-phosphotransferase, EC 2.7.1.48
   ATP + Cytidine → ADP + CMP + H+  (cytosol)
   Genes: WP_090081346.1

64. Cytidine kinase (GTP), EC 2.7.1.48
   Cytidine + GTP → CMP + GDP + H+  (cytosol)
   Genes: WP_090081346.1

65. 5'-nucleotidase (AMP), EC 3.1.3.5
   AMP + H2O → Adenosine + Phosphate  (cytosol)
   Genes: WP_090084059.1

66. Adenosine kinase, EC 2.7.1.74
   Adenosine + ATP → ADP + AMP + H+  (cytosol)
   Genes: WP_090082956.1

67. Nucleoside-triphosphatase (GTP), EC 3.6.5.6
   GTP + H2O → GDP + H+ + Phosphate  (cytosol)
   Genes: WP_090083650.1

68. Nucleoside triphosphate pyrophosphorylase (gtp), EC 3.6.1.8
   GTP + H2O → GMP + H+ + Diphosphate  (cytosol)
   Genes: WP_090083073.1

69. Nucleoside triphosphate pyrophosphorylase (atp), EC 3.6.1.8
   ATP + H2O → AMP + H+ + Diphosphate  (cytosol)
   Genes: WP_090083073.1

70. Ribonucleoside-diphosphate reductase (ADP), EC 1.17.4.1
   ADP + Reduced thioredoxin → DADP + H2O + Oxidized thioredoxin  (cytosol)
   Genes: WP_090080937.1 or WP_090081648.1 or (WP_090082223.1 and WP_090082227.1)

71. Deoxyadenylate kinase, EC 2.7.4.3
   ATP + DAMP ⇌ ADP + DADP  (cytosol)
   Genes: WP_090087248.1 or WP_090087580.1

72. Nucleoside-diphosphate kinase (ATP:dADP), EC 2.7.4.6
   ATP + DADP ⇌ ADP + DATP  (cytosol)
   Genes: WP_090087531.1

73. DATP amine hydrolysis (spontaneous)
   DATP + H+ + H2O → DITP + Ammonium  (cytosol)
   Genes: none (spontaneous)

74. Nucleoside triphosphate pyrophosphorylase (ditp), EC 3.6.1.66
   DITP + H2O → DIMP + H+ + Diphosphate  (cytosol)
   Genes: WP_090081609.1 or WP_090083073.1

75. 5'-nucleotidase (dIMP)
   DIMP + H2O → Deoxyinosine + Phosphate  (cytosol)

76. Nucleoside triphosphate pyrophosphorylase (datp), EC 3.6.1.19
   DATP + H2O → DAMP + H+ + Diphosphate  (cytosol)
   Genes: WP_090083073.1

77. 5'-nucleotidase (dAMP), EC 3.1.3.89
   DAMP + H2O → Deoxyadenosine + Phosphate  (cytosol)
   Genes: WP_090084059.1

78. Ribonucleoside-diphosphate reductase (GDP), EC 1.17.4.1
   GDP + Reduced thioredoxin → DGDP + H2O + Oxidized thioredoxin  (cytosol)
   Genes: WP_090080937.1 or WP_090081648.1 or (WP_090082223.1 and WP_090082227.1)

79. Deoxyguanylate kinase (dGMP:ATP), EC 2.7.4.8
   ATP + DGMP ⇌ ADP + DGDP  (cytosol)
   Genes: WP_090083662.1

80. Nucleoside-diphosphate kinase (ATP:dGDP), EC 2.7.4.6
   ATP + DGDP ⇌ ADP + DGTP  (cytosol)
   Genes: WP_090087531.1

81. Nucleoside triphosphate pyrophosphorylase (dgtp), EC 3.6.1.19
   DGTP + H2O → DGMP + H+ + Diphosphate  (cytosol)
   Genes: WP_090083073.1

82. 5'-nucleotidase (dGMP), EC 3.1.3.89
   DGMP + H2O → Deoxyguanosine + Phosphate  (cytosol)
   Genes: WP_090084059.1

83. Ribonucleoside-diphosphate reductase (UDP), EC 1.17.4.1
   Reduced thioredoxin + UDP → DUDP + H2O + Oxidized thioredoxin  (cytosol)
   Genes: WP_090080937.1 or WP_090081648.1 or (WP_090082223.1 and WP_090082227.1)

84. Ribonucleoside triphosphate reductase  ATP, EC 1.17.4.2
   ATP + Reduced thioredoxin → DATP + H2O + Oxidized thioredoxin  (cytosol)
   Genes: WP_090087009.1

85. Ribonucleoside triphosphate reductase  GTP, EC 1.17.4.2
   GTP + Reduced thioredoxin → DGTP + H2O + Oxidized thioredoxin  (cytosol)
   Genes: WP_090087009.1

Subsystem: Nucleotide Salvage Pathway